A KEGG organism pathway
Organism: Corallococcus macrosporus HW-1 (Prokaryotes > Bacteria > Myxococcota > Corallococcus)
Derived from the reference map by orthology, which does not show that the pathway is active here.

## Reactions
L-Cysteine => 3-Sulfino-L-alanine. L-Cysteine + Oxygen <=> 3-Sulfino-L-alanine (R00893, EC 1.13.11.20). Catalysed by cysteine dioxygenase: LILAB_08875, LILAB_04065.
Taurine => 5-L-Glutamyl-taurine. (5-L-Glutamyl)-peptide + Taurine <=> Peptide + 5-L-Glutamyl-taurine (R01687, EC 2.3.2.2). Catalysed by gamma-glutamyltranspeptidase / glutathione hydrolase: LILAB_01875.
L-Alanine <=> Pyruvate. L-Alanine + NAD+ + H2O <=> Pyruvate + Ammonia + NADH + H+ (R00396, EC 1.4.1.1). Catalysed by alanine dehydrogenase: LILAB_28885; alanine dehydrogenase: LILAB_09000.

Name of this pathway: Taurine and hypotaurine metabolism - Corallococcus macrosporus HW-1
KEGG pathway mfu00430
Class: Metabolism > Metabolism of other amino acids
